S-adenosyl-L-methionine biosynthesis in Methylobacterium pseudosasicola

Class: Amino-acid biosynthesis. Proteins placed by automatic annotation (unreviewed entries).

Sub-pathway: S-adenosyl-L-methionine from L-methionine
Step 1 of 1: methionine adenosyltransferase (EC 2.5.1.6). Genes: metK (SAMN05192568_100472, A0A1I4H6Z5)
  L-methionine + ATP + H2O = S-adenosyl-L-methionine + phosphate + diphosphate [RHEA:21080]
